61621 (GEMsforTrophicLevels): Glycerolipid metabolism
Organism: Rhinopithecus bieti
76 reactions and 63 genes.

- glyceraldehyde + H+ + NADPH <-> glycerol + NADP+ in the cytosol. HMR_0453 (EC 1.1.1.1, 1.1.1.2, 1.1.1.21, 1.1.1.72), encoded by ADH6 or LOC108520216 or AKR1B1 or ENSRBIG00000035994 or LOC108520487 or ADH4 or AKR1B10 or ADH5. PMID 11716357, 6753936, 6815419, 8916913, 9693960.
- glyceraldehyde + H2O + NAD+ -> glycerate + 2 H+ + NADH in the cytosol. HMR_0456 (EC 1.2.1.3), encoded by ALDH1B1 or ALDH2 or ALDH3A2 or ALDH9A1 or ALDH7A1 or ENSRBIG00000039590. PMID 12705826, 170276, 6189823, 6285247, 8155713.
- glycerol + NADP+ -> glyceraldehyde + H+ + NADPH in the mitochondria. HMR_0458 (EC 1.1.1.1, 1.1.1.2, 1.1.1.21, 1.1.1.72), encoded by ADH6 or LOC108520216 or AKR1B1 or ENSRBIG00000035994 or LOC108520487 or ADH4 or AKR1B10 or ADH5. PMID 11716357, 6753936, 6815419, 8916913, 9693960.
- glyceraldehyde + H2O + NAD+ -> glycerate + 2 H+ + NADH in the mitochondria. HMR_0459 (EC 1.2.1.3), encoded by ALDH1B1 or ALDH2 or ALDH3A2 or ALDH9A1 or ALDH7A1 or ENSRBIG00000039590. PMID 12705826, 170276, 6189823, 6285247, 8155713.
- H2O + PC-LD pool -> 2-lysolecithin pool + H+ + fatty acid pool in the endoplasmic reticulum. HMR_0463 (EC 3.1.1.4), encoded by PLA2G4B or PLA2G4F or PLB1 or PLA2G1B or PLA2G2C or PLA2G5 or PLA2G12B or PLA2G4C or PLA2G4A or ENSRBIG00000032126 or PLA2G12A or PLA2G4E or PLA2G2A or PLA2G2D or PLA2G2F or PLA2G3 or PLA2G4D or PLA2G6 or PLA2G2E. PMID 11275266, 14744027, 7356635.
- lauroyl-CoA + sn-glycerol-3-phosphate -> 1-acylglycerol-3P-laur + CoA in the cytosol. HMR_0486 (EC 2.3.1.15), encoded by GPAM or GPAT2 or GPAT3 or ENSRBIG00000036826 or GPAT4. PMID 12573444, 17170135, 17389595.
- sn-glycerol-3-phosphate + tridecanoyl-CoA -> 1-acylglycerol-3P-tridec + CoA in the cytosol. HMR_0487 (EC 2.3.1.15), encoded by GPAM or GPAT2 or GPAT3 or ENSRBIG00000036826 or GPAT4. PMID 12573444, 17170135, 17389595.
- myristoyl-CoA + sn-glycerol-3-phosphate -> 1-acylglycerol-3P-myrist + CoA in the cytosol. HMR_0488 (EC 2.3.1.15), encoded by GPAM or GPAT2 or GPAT3 or ENSRBIG00000036826 or GPAT4. PMID 12573444, 17170135, 17389595.
- (9E)-tetradecenoyl-CoA + sn-glycerol-3-phosphate -> 1-acylglycerol-3P-9-tetrade + CoA in the cytosol. HMR_0489 (EC 2.3.1.15), encoded by GPAM or GPAT2 or GPAT3 or ENSRBIG00000036826 or GPAT4. PMID 12573444, 17170135, 17389595.
- (7Z)-tetradecenoyl-CoA + sn-glycerol-3-phosphate -> 1-acylglycerol-3P-7-tetrade + CoA in the cytosol. HMR_0490 (EC 2.3.1.15), encoded by GPAM or GPAT2 or GPAT3 or ENSRBIG00000036826 or GPAT4. PMID 12573444, 17170135, 17389595.
- 5-tetradecenoyl-CoA + sn-glycerol-3-phosphate -> 1-acylglycerol-3P-5-tetrade + CoA in the cytosol. HMR_0491 (EC 2.3.1.15), encoded by GPAM or GPAT2 or GPAT3 or ENSRBIG00000036826 or GPAT4. PMID 12573444, 17170135, 17389595.
- pentadecanoyl-CoA + sn-glycerol-3-phosphate -> 1-acylglycerol-3P-pentade + CoA in the cytosol. HMR_0492 (EC 2.3.1.15), encoded by GPAM or GPAT2 or GPAT3 or ENSRBIG00000036826 or GPAT4. PMID 12573444, 17170135, 17389595.
- palmitoyl-CoA + sn-glycerol-3-phosphate -> 1-acylglycerol-3P-palm + CoA in the cytosol. HMR_0493 (EC 2.3.1.15), encoded by GPAM or GPAT2 or GPAT3 or ENSRBIG00000036826 or GPAT4. PMID 12573444, 17170135, 17389595.
- palmitoleoyl-CoA + sn-glycerol-3-phosphate -> 1-acylglycerol-3P-palmn + CoA in the cytosol. HMR_0494 (EC 2.3.1.15), encoded by GPAM or GPAT2 or GPAT3 or ENSRBIG00000036826 or GPAT4. PMID 12573444, 17170135, 17389595.
- 7-hexadecenoyl-CoA + sn-glycerol-3-phosphate -> 1-acylglycerol-3P-7-hexade + CoA in the cytosol. HMR_0495 (EC 2.3.1.15), encoded by GPAM or GPAT2 or GPAT3 or ENSRBIG00000036826 or GPAT4. PMID 12573444, 17170135, 17389595.
- heptadecanoyl-CoA + sn-glycerol-3-phosphate -> 1-acylglycerol-3P-heptade + CoA in the cytosol. HMR_0496 (EC 2.3.1.15), encoded by GPAM or GPAT2 or GPAT3 or ENSRBIG00000036826 or GPAT4. PMID 12573444, 17170135, 17389595.
- (10Z)-heptadecenoyl-CoA + sn-glycerol-3-phosphate -> 1-acylglycerol-3P-10-heptade + CoA in the cytosol. HMR_0497 (EC 2.3.1.15), encoded by GPAM or GPAT2 or GPAT3 or ENSRBIG00000036826 or GPAT4. PMID 12573444, 17170135, 17389595.
- 9-heptadecenoyl-CoA + sn-glycerol-3-phosphate -> 1-acylglycerol-3P-9-heptade + CoA in the cytosol. HMR_0498 (EC 2.3.1.15), encoded by GPAM or GPAT2 or GPAT3 or ENSRBIG00000036826 or GPAT4. PMID 12573444, 17170135, 17389595.
- sn-glycerol-3-phosphate + stearoyl-CoA -> 1-acylglycerol-3P-stea + CoA in the cytosol. HMR_0499 (EC 2.3.1.15), encoded by GPAM or GPAT2 or GPAT3 or ENSRBIG00000036826 or GPAT4. PMID 12573444, 17170135, 17389595.
- (13Z)-octadecenoyl-CoA + sn-glycerol-3-phosphate -> 1-acylglycerol-3P-13-octade + CoA in the cytosol. HMR_0500 (EC 2.3.1.15), encoded by GPAM or GPAT2 or GPAT3 or ENSRBIG00000036826 or GPAT4. PMID 12573444, 17170135, 17389595.
- cis-vaccenoyl-CoA + sn-glycerol-3-phosphate -> 1-acylglycerol-3P-cis-vac + CoA in the cytosol. HMR_0501 (EC 2.3.1.15), encoded by GPAM or GPAT2 or GPAT3 or ENSRBIG00000036826 or GPAT4. PMID 12573444, 17170135, 17389595.
- oleoyl-CoA + sn-glycerol-3-phosphate -> 1-acylglycerol-3P-ol + CoA in the cytosol. HMR_0502 (EC 2.3.1.15), encoded by GPAM or GPAT2 or GPAT3 or ENSRBIG00000036826 or GPAT4. PMID 12573444, 17170135, 17389595.
- (9E)-octadecenoyl-CoA + sn-glycerol-3-phosphate -> 1-acylglycerol-3P-9-octade + CoA in the cytosol. HMR_0503 (EC 2.3.1.15), encoded by GPAM or GPAT2 or GPAT3 or ENSRBIG00000036826 or GPAT4. PMID 12573444, 17170135, 17389595.
- (7Z)-octadecenoyl-CoA + sn-glycerol-3-phosphate -> 1-acylglycerol-3P-7-octade + CoA in the cytosol. HMR_0504 (EC 2.3.1.15), encoded by GPAM or GPAT2 or GPAT3 or ENSRBIG00000036826 or GPAT4. PMID 12573444, 17170135, 17389595.
- (6Z,9Z)-octadecadienoyl-CoA + sn-glycerol-3-phosphate -> 1-acylglycerol-3P-6,9-octa + CoA in the cytosol. HMR_0505 (EC 2.3.1.15), encoded by GPAM or GPAT2 or GPAT3 or ENSRBIG00000036826 or GPAT4. PMID 12573444, 17170135, 17389595.
- nonadecanoyl-CoA + sn-glycerol-3-phosphate -> 1-acylglycerol-3P-nanode + CoA in the cytosol. HMR_0506 (EC 2.3.1.15), encoded by GPAM or GPAT2 or GPAT3 or ENSRBIG00000036826 or GPAT4.
- eicosanoyl-CoA + sn-glycerol-3-phosphate -> 1-acylglycerol-3P-eico + CoA in the cytosol. HMR_0507 (EC 2.3.1.15), encoded by GPAM or GPAT2 or GPAT3 or ENSRBIG00000036826 or GPAT4. PMID 12573444, 17170135, 17389595.
- (13Z)-eicosenoyl-CoA + sn-glycerol-3-phosphate -> 1-acylglycerol-3P-13-eicose + CoA in the cytosol. HMR_0508 (EC 2.3.1.15), encoded by GPAM or GPAT2 or GPAT3 or ENSRBIG00000036826 or GPAT4. PMID 12573444, 17170135, 17389595.
- (11Z)-eicosenoyl-CoA + sn-glycerol-3-phosphate -> 1-acylglycerol-3P-11-eico + CoA in the cytosol. HMR_0509 (EC 2.3.1.15), encoded by GPAM or GPAT2 or GPAT3 or ENSRBIG00000036826 or GPAT4. PMID 12573444, 17170135, 17389595.
- 9-eicosenoyl-CoA + sn-glycerol-3-phosphate -> 1-acylglycerol-3P-9-eicose + CoA in the cytosol. HMR_0510 (EC 2.3.1.15), encoded by GPAM or GPAT2 or GPAT3 or ENSRBIG00000036826 or GPAT4. PMID 12573444, 17170135, 17389595.
- (8Z,11Z)-eicosadienoyl-CoA + sn-glycerol-3-phosphate -> 1-acylglycerol-3P-8,11-eico + CoA in the cytosol. HMR_0511 (EC 2.3.1.15), encoded by GPAM or GPAT2 or GPAT3 or ENSRBIG00000036826 or GPAT4. PMID 12573444, 17170135, 17389595.
- (5Z,8Z,11Z)-eicosatrienoyl-CoA + sn-glycerol-3-phosphate -> 1-acylglycerol-3P-5,8,11-eico + CoA in the cytosol. HMR_0512 (EC 2.3.1.15), encoded by GPAM or GPAT2 or GPAT3 or ENSRBIG00000036826 or GPAT4. PMID 12573444, 17170135, 17389595.
- heneicosanoyl-CoA + sn-glycerol-3-phosphate -> 1-acylglycerol-3P-heneico + CoA in the cytosol. HMR_0513 (EC 2.3.1.15), encoded by GPAM or GPAT2 or GPAT3 or ENSRBIG00000036826 or GPAT4.
- docosanoyl-CoA + sn-glycerol-3-phosphate -> 1-acylglycerol-3P-docosa + CoA in the cytosol. HMR_0514 (EC 2.3.1.15), encoded by GPAM or GPAT2 or GPAT3 or ENSRBIG00000036826 or GPAT4. PMID 12573444, 17170135, 17389595.
- (13Z)-docosenoyl-CoA + sn-glycerol-3-phosphate -> 1-acylglycerol-3P-13-docose + CoA in the cytosol. HMR_0515 (EC 2.3.1.15), encoded by GPAM or GPAT2 or GPAT3 or ENSRBIG00000036826 or GPAT4. PMID 12573444, 17170135, 17389595.
- (11Z)-docosenoyl-CoA + sn-glycerol-3-phosphate -> 1-acylglycerol-3P-11-docose + CoA in the cytosol. HMR_0516 (EC 2.3.1.15), encoded by GPAM or GPAT2 or GPAT3 or ENSRBIG00000036826 or GPAT4. PMID 12573444, 17170135, 17389595.
- sn-glycerol-3-phosphate + tricosanoyl-CoA -> 1-acylglycerol-3P-trico + CoA in the cytosol. HMR_0517 (EC 2.3.1.15), encoded by GPAM or GPAT2 or GPAT3 or ENSRBIG00000036826 or GPAT4. PMID 12573444, 17170135, 17389595.
- sn-glycerol-3-phosphate + tetracosanoyl-CoA -> 1-acylglycerol-3P-tetraco + CoA in the cytosol. HMR_0518 (EC 2.3.1.15), encoded by GPAM or GPAT2 or GPAT3 or ENSRBIG00000036826 or GPAT4. PMID 12573444, 17170135, 17389595.
- (15Z)-tetracosenoyl-CoA + sn-glycerol-3-phosphate -> 1-acylglycerol-3P-15-tetra + CoA in the cytosol. HMR_0519 (EC 2.3.1.15), encoded by GPAM or GPAT2 or GPAT3 or ENSRBIG00000036826 or GPAT4. PMID 12573444, 17170135, 17389595.
- hexacosanoyl-CoA + sn-glycerol-3-phosphate -> 1-acylglycerol-3P-hexacosa + CoA in the cytosol. HMR_0520 (EC 2.3.1.15), encoded by GPAM or GPAT2 or GPAT3 or ENSRBIG00000036826 or GPAT4. PMID 12573444, 17170135, 17389595.
- hexacosenoyl-CoA + sn-glycerol-3-phosphate -> 1-acylglycerol-3P-hexecose + CoA in the cytosol. HMR_0521 (EC 2.3.1.15), encoded by GPAM or GPAT2 or GPAT3 or ENSRBIG00000036826 or GPAT4. PMID 12573444, 17170135, 17389595.
- linolenoyl-CoA + sn-glycerol-3-phosphate -> 1-acylglycerol-3P-linolen + CoA in the cytosol. HMR_0522 (EC 2.3.1.15), encoded by GPAM or GPAT2 or GPAT3 or ENSRBIG00000036826 or GPAT4. PMID 12573444, 17170135, 17389595.
- (6Z,9Z,12Z,15Z)-octadecatetraenoyl-CoA + sn-glycerol-3-phosphate -> 1-acylglycerol-3P-6,9,12,15-octa + CoA in the cytosol. HMR_0523 (EC 2.3.1.15), encoded by GPAM or GPAT2 or GPAT3 or ENSRBIG00000036826 or GPAT4. PMID 12573444, 17170135, 17389595.
- (8Z,11Z,14Z,17Z)-eicosatetraenoyl-CoA + sn-glycerol-3-phosphate -> 1-acylglycerol-3P-8,11,14,17-eico + CoA in the cytosol. HMR_0524 (EC 2.3.1.15), encoded by GPAM or GPAT2 or GPAT3 or ENSRBIG00000036826 or GPAT4. PMID 12573444, 17170135, 17389595.
- (5Z,8Z,11Z,14Z,17Z)-eicosapentaenoyl-CoA + sn-glycerol-3-phosphate -> 1-acylglycerol-3P-5,8,11,14,17-eico + CoA in the cytosol. HMR_0525 (EC 2.3.1.15), encoded by GPAM or GPAT2 or GPAT3 or ENSRBIG00000036826 or GPAT4. PMID 12573444, 17170135, 17389595.
- (7Z,10Z,13Z,16Z,19Z)-docosapentaenoyl-CoA + sn-glycerol-3-phosphate -> 1-acylglycerol-3P-7,10,13,16,19-docosa + CoA in the cytosol. HMR_0526 (EC 2.3.1.15), encoded by GPAM or GPAT2 or GPAT3 or ENSRBIG00000036826 or GPAT4. PMID 12573444, 17170135, 17389595.
- (9Z,12Z,15Z,18Z,21Z)-tetracosapentaenoyl-CoA + sn-glycerol-3-phosphate -> 1-acylglycerol-3P-9,12,15,18,21-tetra + CoA in the cytosol. HMR_0527 (EC 2.3.1.15), encoded by GPAM or GPAT2 or GPAT3 or ENSRBIG00000036826 or GPAT4. PMID 12573444, 17170135, 17389595.
- (6Z,9Z,12Z,15Z,18Z,21Z)-tetracosahexaenoyl-CoA + sn-glycerol-3-phosphate -> 1-acylglycerol-3P-6,9,12,15,18,21-tetra + CoA in the cytosol. HMR_0528 (EC 2.3.1.15), encoded by GPAM or GPAT2 or GPAT3 or ENSRBIG00000036826 or GPAT4. PMID 12573444, 17170135, 17389595.
- (4Z,7Z,10Z,13Z,16Z,19Z)-docosahexaenoyl-CoA + sn-glycerol-3-phosphate -> 1-acylglycerol-3P-4,7,10,13,16,19-doco + CoA in the cytosol. HMR_0529 (EC 2.3.1.15), encoded by GPAM or GPAT2 or GPAT3 or ENSRBIG00000036826 or GPAT4. PMID 12573444, 17170135, 17389595.
- (11Z,14Z,17Z)-eicosatrienoyl-CoA + sn-glycerol-3-phosphate -> 1-acylglycerol-3P-11,14,17-eico + CoA in the cytosol. HMR_0530 (EC 2.3.1.15), encoded by GPAM or GPAT2 or GPAT3 or ENSRBIG00000036826 or GPAT4. PMID 12573444, 17170135, 17389595.
- 13,16,19-docosatrienoyl-CoA + sn-glycerol-3-phosphate -> 1-acylglycerol-3P-13,16,19-doco + CoA in the cytosol. HMR_0531 (EC 2.3.1.15), encoded by GPAM or GPAT2 or GPAT3 or ENSRBIG00000036826 or GPAT4. PMID 12573444, 17170135, 17389595.
- 10,13,16,19-docosatetraenoyl-CoA + sn-glycerol-3-phosphate -> 1-acylglycerol-3P-10,13,16,19-doco + CoA in the cytosol. HMR_0532 (EC 2.3.1.15), encoded by GPAM or GPAT2 or GPAT3 or ENSRBIG00000036826 or GPAT4. PMID 12573444, 17170135, 17389595.
- 12,15,18,21-tetracosatetraenoyl-CoA + sn-glycerol-3-phosphate -> 1-acylglycerol-3P-12,15,18,21-tetra + CoA in the cytosol. HMR_0533 (EC 2.3.1.15), encoded by GPAM or GPAT2 or GPAT3 or ENSRBIG00000036826 or GPAT4. PMID 12573444, 17170135, 17389595.
- linoleoyl-CoA + sn-glycerol-3-phosphate -> 1-acylglycerol-3P-lin + CoA in the cytosol. HMR_0534 (EC 2.3.1.15), encoded by GPAM or GPAT2 or GPAT3 or ENSRBIG00000036826 or GPAT4. PMID 12573444, 17170135, 17389595.
- gamma-linolenoyl-CoA + sn-glycerol-3-phosphate -> 1-acylglycerol-3P-gamma-lin + CoA in the cytosol. HMR_0535 (EC 2.3.1.15), encoded by GPAM or GPAT2 or GPAT3 or ENSRBIG00000036826 or GPAT4. PMID 12573444, 17170135, 17389595.
- dihomo-gamma-linolenoyl-CoA + sn-glycerol-3-phosphate -> 1-acylglycerol-3P-dihomo-gamma + CoA in the cytosol. HMR_0536 (EC 2.3.1.15), encoded by GPAM or GPAT2 or GPAT3 or ENSRBIG00000036826 or GPAT4. PMID 12573444, 17170135, 17389595.
- arachidonyl-CoA + sn-glycerol-3-phosphate -> 1-acylglycerol-3P-arach + CoA in the cytosol. HMR_0537 (EC 2.3.1.15), encoded by GPAM or GPAT2 or GPAT3 or ENSRBIG00000036826 or GPAT4. PMID 12573444, 17170135, 17389595.
- (7Z,10Z,13Z,16Z)-docosatetraenoyl-CoA + sn-glycerol-3-phosphate -> 1-acylglycerol-3P-7,10,13,16-docosa + CoA in the cytosol. HMR_0538 (EC 2.3.1.15), encoded by GPAM or GPAT2 or GPAT3 or ENSRBIG00000036826 or GPAT4. PMID 12573444, 17170135, 17389595.
- (9Z,12Z,15Z,18Z)-tetracosatetraenoyl-CoA + sn-glycerol-3-phosphate -> 1-acylglycerol-3P-9,12,15,18-tetraco + CoA in the cytosol. HMR_0539 (EC 2.3.1.15), encoded by GPAM or GPAT2 or GPAT3 or ENSRBIG00000036826 or GPAT4. PMID 12573444, 17170135, 17389595.
- (6Z,9Z,12Z,15Z,18Z)-tetracosapentaenoyl-CoA + sn-glycerol-3-phosphate -> 1-acylglycerol-3P-6,9,12,15,18-tetraco + CoA in the cytosol. HMR_0540 (EC 2.3.1.15), encoded by GPAM or GPAT2 or GPAT3 or ENSRBIG00000036826 or GPAT4. PMID 12573444, 17170135, 17389595.
- (4Z,7Z,10Z,13Z,16Z)-docosapentaenoyl-CoA + sn-glycerol-3-phosphate -> 1-acylglycerol-3P-4,7,10,13,16-docosa + CoA in the cytosol. HMR_0541 (EC 2.3.1.15), encoded by GPAM or GPAT2 or GPAT3 or ENSRBIG00000036826 or GPAT4. PMID 12573444, 17170135, 17389595.
- (11Z,14Z)-eicosadienoyl-CoA + sn-glycerol-3-phosphate -> 1-acylglycerol-3P-11,14-eicosa + CoA in the cytosol. HMR_0542 (EC 2.3.1.15), encoded by GPAM or GPAT2 or GPAT3 or ENSRBIG00000036826 or GPAT4. PMID 12573444, 17170135, 17389595.
- (13Z,16Z)-docosadienoyl-CoA + sn-glycerol-3-phosphate -> 1-acylglycerol-3P-13,16-docosa + CoA in the cytosol. HMR_0543 (EC 2.3.1.15), encoded by GPAM or GPAT2 or GPAT3 or ENSRBIG00000036826 or GPAT4. PMID 12573444, 17170135, 17389595.
- 10,13,16-docosatrienoyl-CoA + sn-glycerol-3-phosphate -> 1-acylglycerol-3P-10,13,16-docosa + CoA in the cytosol. HMR_0544 (EC 2.3.1.15), encoded by GPAM or GPAT2 or GPAT3 or ENSRBIG00000036826 or GPAT4. PMID 12573444, 17170135, 17389595.
- 1-acylglycerol-LD-TG1 pool + ATP -> ADP + H+ + 1-acylglycerol-3P pool in the cytosol. HMR_0673 (EC 2.7.1.94), encoded by AGK.
- 1-acylglycerol-3P pool + acyl-CoA pool -> CoA + phosphatidate-LD-TAG pool in the cytosol. HMR_0588 (EC 2.3.1.51), encoded by ABHD5 or AGPAT3 or AGPAT1 or AGPAT4 or MBOAT1 or AGPAT2 or MBOAT2 or LCLAT1 or AGPAT5. PMID 16620771.
- H2O + phosphatidate-LD-TAG pool -> 1,2-diacylglycerol-LD-TAG pool + Pi in the cytosol. HMR_0596 (EC 3.1.3.4), encoded by LPIN1 or PLPP4 or PLPPR2 or LPIN2 or PLPP1 or PLPP3 or PLPP5 or PLPPR3 or PLPPR4 or PLPP2. PMID 15258914, 8403799.
- 1-acylglycerol-LD-PC pool + ATP -> ADP + H+ + 1-acylglycerol-3P pool in the cytosol. HMR_0674 (EC 2.7.1.94), encoded by AGK.
- 1-acylglycerol-LD-PE pool + ATP -> ADP + H+ + 1-acylglycerol-3P pool in the cytosol. HMR_0675 (EC 2.7.1.94), encoded by AGK.
- 1-acylglycerol-LD-PS pool + ATP -> ADP + H+ + 1-acylglycerol-3P pool in the cytosol. HMR_0676 (EC 2.7.1.94), encoded by AGK.
- 1-acylglycerol-LD-PI pool + ATP -> ADP + H+ + 1-acylglycerol-3P pool in the cytosol. HMR_0677 (EC 2.7.1.94), encoded by AGK.
- 1-acylglycerol-LD-SM pool + ATP -> ADP + H+ + 1-acylglycerol-3P pool in the cytosol. Acylglycerol Kinase (EC 2.7.1.94), encoded by AGK.
- ethanolamine-phosphate + H2O -> acetaldehyde + H+ + NH3 + Pi in the cytosol. HMR_4296 (EC 4.2.3.2), encoded by ETNPPL. PMID 5498429.
- DHAP + H2O <-> glycerone + Pi in the extracellular. HMR_4390 (EC 3.1.3.1), encoded by ALPL or ENSRBIG00000040260. PMID 1730777, 3042787.
- H2O + PC-LD pool -> 2-lysolecithin pool + H+ + fatty acid pool in the lysosome. HMR_5254 (EC 3.1.1.4), encoded by PLA2G4B or PLA2G4F or PLB1 or PLA2G1B or PLA2G2C or PLA2G5 or PLA2G12B or PLA2G4C or PLA2G4A or ENSRBIG00000032126 or PLA2G12A or PLA2G4E or PLA2G2A or PLA2G2D or PLA2G2F or PLA2G3 or PLA2G4D or PLA2G6 or PLA2G2E. PMID 11275266, 14744027, 7356635.
- 1-alkyl-2-acylglycerol + CDP-ethanolamine -> 1-alkyl-2-acylglycerophosphoethanolamine + CMP + H+ in the cytosol. HMR_7599 (EC 2.7.8.1), encoded by SELENOI or CEPT1.

Genes: ADH6, LOC108520216, AKR1B1, ENSRBIG00000035994, LOC108520487, ADH4, AKR1B10, ADH5, ALDH1B1, ALDH2, ALDH3A2, ALDH9A1, ALDH7A1, ENSRBIG00000039590, PLA2G4B, PLA2G4F, PLB1, PLA2G1B, PLA2G2C, PLA2G5, PLA2G12B, PLA2G4C, PLA2G4A, ENSRBIG00000032126, PLA2G12A, PLA2G4E, PLA2G2A, PLA2G2D, PLA2G2F, PLA2G3, PLA2G4D, PLA2G6, PLA2G2E, GPAM, GPAT2, GPAT3, ENSRBIG00000036826, GPAT4, ABHD5, AGPAT3, AGPAT1, AGPAT4, MBOAT1, AGPAT2, MBOAT2, LCLAT1, AGPAT5, LPIN1, PLPP4, PLPPR2, LPIN2, PLPP1, PLPP3, PLPP5, PLPPR3, PLPPR4, PLPP2, AGK, ETNPPL, ALPL, ENSRBIG00000040260, SELENOI, CEPT1